Organism: Roseovarius lutimaris. Proteins placed by automatic annotation (unreviewed entries).

Sub-pathway: UDP from UMP (UMPK route)
Step 1 of 1: UMP kinase (EC 2.7.4.22). Genes: pyrH (SAMN04487859_11018, A0A1I5CF72)
  UMP + ATP = UDP + ADP [RHEA:24400]

Sub-pathway: CTP from UDP
Step 2 of 2: CTP synthase (glutamine hydrolyzing) (EC 6.3.4.2). Genes: pyrG (SAMN04487859_101190, A0A1I4YG73)
  UTP + L-glutamine + ATP + H2O = CTP + L-glutamate + ADP + phosphate + 2 H(+) [RHEA:26426]
  L-glutamine + H2O = L-glutamate + NH4(+) [RHEA:15889]
  UTP + NH4(+) + ATP = CTP + ADP + phosphate + 2 H(+) [RHEA:16597]

Pathway: CTP biosynthesis via de novo pathway (pyrimidine metabolism) in Roseovarius lutimaris.
